Organism: Cryobacterium psychrophilum. Proteins placed by automatic annotation (unreviewed entries).

Sub-pathway: D-glyceraldehyde 3-phosphate and glycerone phosphate from D-glucose
Step 3 of 4: 6-phosphofructokinase (EC 2.7.1.11). Genes: pfkA (E3T53_06670, A0A4Y8KPX8)
  beta-D-fructose 6-phosphate + ATP = beta-D-fructose 1,6-bisphosphate + ADP + H(+) [RHEA:16109]
Step 4 of 4: fructose-bisphosphate aldolase (EC 4.1.2.13). Genes: fbaA (E3T53_14940, A0A4Y8KJ13)
  beta-D-fructose 1,6-bisphosphate = D-glyceraldehyde 3-phosphate + dihydroxyacetone phosphate [RHEA:14729]

Sub-pathway: D-glyceraldehyde 3-phosphate from glycerone phosphate
Step 1 of 1: triose-phosphate isomerase (EC 5.3.1.1). Genes: tpiA (E3T53_04935, A0A4Y8KQK6)
  D-glyceraldehyde 3-phosphate = dihydroxyacetone phosphate [RHEA:18585]

Sub-pathway: pyruvate from D-glyceraldehyde 3-phosphate
Step 2 of 5: phosphoglycerate kinase (EC 2.7.2.3). Genes: pgk (E3T53_04930, A0A4Y8KVS0)
  (2R)-3-phosphoglycerate + ATP = (2R)-3-phospho-glyceroyl phosphate + ADP [RHEA:14801]
Step 3 of 5: phosphoglycerate mutase (2,3-diphosphoglycerate-dependent) (EC 5.4.2.11); phosphoglycerate mutase (2,3-diphosphoglycerate-independent) (EC 5.4.2.12). Genes: gpmA (E3T53_01330, A0A4Y8KS94)
  (2R)-2-phosphoglycerate = (2R)-3-phosphoglycerate [RHEA:15901]
Step 4 of 5: phosphopyruvate hydratase (EC 4.2.1.11). Genes: eno (E3T53_15140, A0A4Y8KQJ4)
  (2R)-2-phosphoglycerate = phosphoenolpyruvate + H2O [RHEA:10164]
Step 5 of 5: pyruvate kinase (EC 2.7.1.40). Genes: pyk (E3T53_04825, A0A4Y8KRM2)
  pyruvate + ATP = phosphoenolpyruvate + ADP + H(+) [RHEA:18157]

Not placed at a step:
Other members. Genes: pgi (E3T53_04965, A0A4Y8KPC2)

Pathway: glycolysis (carbohydrate degradation) in Cryobacterium psychrophilum.
